Organism: Roseovarius faecimaris. Proteins placed by automatic annotation (unreviewed entries).

Other members. Genes: EI983_02020 (A0A6I6IWV9)

Pathway: acetoin degradation (ketone degradation) in Roseovarius faecimaris.
